Monobactam biosynthesis - Auricularia subglabra
KEGG pathway adl00261
Organism: Auricularia subglabra (Eukaryotes > Fungi > Basidiomycetes > Agaricomycetes)
Derived from the reference map by orthology, which does not show that the pathway is active here.
Class: Metabolism > Biosynthesis of other secondary metabolites

Reactions
L-Aspartate => 4-Phospho-L-aspartate. ATP + L-Aspartate <=> ADP + 4-Phospho-L-aspartate (R00480, EC 2.7.2.4). Catalysed by aspartate kinase: AURDEDRAFT_114713.
Sulfate => Adenylyl sulfate. ATP + Sulfate <=> Diphosphate + Adenylyl sulfate (R00529, EC 2.7.7.4). Catalysed by sulfate adenylyltransferase: AURDEDRAFT_111222.

Other genes on the map
AURDEDRAFT_111139: aspartate-semialdehyde dehydrogenase [K00133; EC 1.2.1.11]
